Tetrahydrofolate interconversion in Kuraishia capsulata CBS 1993

Class: One-carbon metabolism. Proteins placed by automatic annotation (unreviewed entries).

Member: glycine hydroxymethyltransferase (EC 2.1.2.1). Genes: KUCA_T00003901001 (W6MMV8), KUCA_T00004499001 (W6MPG0)
  (6R)-5,10-methylene-5,6,7,8-tetrahydrofolate + glycine + H2O = (6S)-5,6,7,8-tetrahydrofolate + L-serine [RHEA:15481]
Member: methylenetetrahydrofolate dehydrogenase (NADP(+)) (EC 1.5.1.5); methenyltetrahydrofolate cyclohydrolase (EC 3.5.4.9); formate--tetrahydrofolate ligase (EC 6.3.4.3). Genes: KUCA_T00004224001 (W6MSN8)
  (6R)-5,10-methylene-5,6,7,8-tetrahydrofolate + NADP(+) = (6R)-5,10-methenyltetrahydrofolate + NADPH [RHEA:22812]
  (6R)-5,10-methenyltetrahydrofolate + H2O = (6R)-10-formyltetrahydrofolate + H(+) [RHEA:23700]
  (6S)-5,6,7,8-tetrahydrofolate + formate + ATP = (6R)-10-formyltetrahydrofolate + ADP + phosphate [RHEA:20221]
Other members. Genes: KUCA_T00001243001 (W6MH52), KUCA_T00003868001 (W6MNN2), KUCA_T00003545001 (W6MQN2)
